UMP biosynthesis via de novo pathway in Kroppenstedtia eburnea

Class: Pyrimidine metabolism. Proteins placed by automatic annotation (unreviewed entries).

Sub-pathway: (S)-dihydroorotate from bicarbonate
Step 1 of 3: carbamoyl-phosphate synthase (glutamine-hydrolyzing) (EC 6.3.5.5); glutaminase (EC 3.5.1.2). Genes: carA (SAMN05421790_101688, A0A1N7J3U0)
  hydrogencarbonate + L-glutamine + 2 ATP + H2O = carbamoyl phosphate + L-glutamate + 2 ADP + phosphate + 2 H(+) [RHEA:18633]
  L-glutamine + H2O = L-glutamate + NH4(+) [RHEA:15889]
Step 1 of 3: carbamoyl-phosphate synthase (glutamine-hydrolyzing) (EC 6.3.5.5); carbamoyl-phosphate synthase (ammonia) (EC 6.3.4.16). Genes: carB (SAMN05421790_101687, A0A1N7J3W9), carB (SAMN05421790_102293, A0A1N7JTH3)
  hydrogencarbonate + L-glutamine + 2 ATP + H2O = carbamoyl phosphate + L-glutamate + 2 ADP + phosphate + 2 H(+) [RHEA:18633]
  hydrogencarbonate + NH4(+) + 2 ATP = carbamoyl phosphate + 2 ADP + phosphate + 2 H(+) [RHEA:18029]
Step 2 of 3: aspartate carbamoyltransferase (EC 2.1.3.2). Genes: pyrB (SAMN05421790_101690, A0A1N7J3V0)
  carbamoyl phosphate + L-aspartate = N-carbamoyl-L-aspartate + phosphate + H(+) [RHEA:20013]
Step 3 of 3: dihydroorotase (EC 3.5.2.3). Genes: pyrC (SAMN05421790_101689, A0A1N7J458)
  (S)-dihydroorotate + H2O = N-carbamoyl-L-aspartate + H(+) [RHEA:24296]

Sub-pathway: orotate from (S)-dihydroorotate (quinone route)
Step 1 of 1: dihydroorotate dehydrogenase (quinone) (EC 1.3.5.2); dihydroorotate dehydrogenase (NAD(+)) (EC 1.3.1.14). Genes: pyrD (SAMN05421790_102327, A0A1N7JWJ9)
  (S)-dihydroorotate + a quinone = orotate + a quinol [RHEA:30187]
  (S)-dihydroorotate + NAD(+) = orotate + NADH + H(+) [RHEA:13513]

Sub-pathway: UMP from orotate
Step 1 of 2: orotate phosphoribosyltransferase (EC 2.4.2.10). Genes: pyrE (SAMN05421790_101685, A0A1N7J3T8)
  orotidine 5'-phosphate + diphosphate = orotate + 5-phospho-alpha-D-ribose 1-diphosphate [RHEA:10380]
Step 2 of 2: orotidine-5'-phosphate decarboxylase (EC 4.1.1.23). Genes: pyrF (SAMN05421790_101686, A0A1N7J410)
  orotidine 5'-phosphate + H(+) = UMP + CO2 [RHEA:11596]
